MapMan bin: External stimuli response > toxic compounds > arsenic > arsenate reductase (HAC)
Species: Trifolium pratense
Database: MapMan bin assignment (PLAZA 5.0)
Identifier: 26.7.2.2
Parent bin: External stimuli response > toxic compounds > arsenic

Genes assigned to this bin (7):
TPR.G31338, TPR.G31341, TPR.G8346, TPR.G31335, TPR.G25142, TPR.G20809, TPR.G19479
